Glycerol degradation via glycerol kinase pathway in Sporisorium graminicola

Class: Polyol metabolism. Proteins placed by automatic annotation (unreviewed entries).

Other members. Genes: EX895_002227 (A0A4U7KXF3)
